Organism: Cellulosimicrobium cellulans PSBB019, genome GCF_002162335.1 (Actinomycetota); 7 of 12 orthologous groups of one pathway present.

- MenF, Isochorismate synthase (COG1169; EC 5.4.4.2): CBR64_RS13085 (WP_087471253.1, 458 aa)
- MenH, 2-succinyl-6-hydroxy-2,4-cyclohexadiene-1-carboxylate synthase (COG0596; EC 4.2.99.20): CBR64_RS00270 (WP_087469270.1, 225 aa), CBR64_RS01580 (WP_244286220.1, 317 aa), CBR64_RS01800 (WP_087469499.1, 262 aa), CBR64_RS02905 (WP_087469659.1, 295 aa), CBR64_RS04530 (WP_087469920.1, 310 aa), CBR64_RS04655 (WP_204543844.1, 247 aa), CBR64_RS05215 (WP_087470029.1, 302 aa), CBR64_RS06705 (WP_087470270.1, 375 aa), CBR64_RS07000 (WP_087470321.1, 280 aa), CBR64_RS07300 (WP_087470369.1, 290 aa), CBR64_RS07575 (WP_087470411.1, 395 aa), CBR64_RS07815 (WP_087470446.1, 370 aa), CBR64_RS07880 (WP_087470457.1, 272 aa), CBR64_RS08430 (WP_087470537.1, 390 aa), CBR64_RS09980 (WP_087470785.1, 244 aa), CBR64_RS11825 (WP_087471067.1, 276 aa), CBR64_RS12045 (WP_087471104.1, 517 aa), CBR64_RS13660 (WP_244286064.1, 273 aa), CBR64_RS14030 (WP_087471379.1, 268 aa), CBR64_RS14350 (WP_087471427.1, 294 aa)
- MenE/FadK, O-succinylbenzoic acid-CoA ligase (COG0318; EC 6.2.1.26): CBR64_RS01290 (WP_208863397.1, 592 aa), CBR64_RS05775 (WP_087470120.1, 597 aa), CBR64_RS08265 (WP_087470511.1, 608 aa), CBR64_RS13020 (WP_087471242.1, 416 aa), CBR64_RS14820 (WP_087471502.1, 538 aa), CBR64_RS15815 (WP_087472881.1, 493 aa)
- MenB, 1,4-dihydroxy-2-naphthoyl-CoA synthase (COG0447; EC 4.1.3.36): CBR64_RS13035 (WP_087471245.1, 339 aa)
- FadM, 1,4-dihydroxy-2-naphthoyl-CoA hydrolase (COG0824; EC 3.1.2.28): CBR64_RS11050 (WP_239577213.1, 345 aa), CBR64_RS15930 (WP_087471661.1, 165 aa), CBR64_RS20310 (WP_087472326.1, 176 aa)
- MenA, 1,4-dihydroxy-2-naphthoate polyprenyltransferase (COG1575; EC 2.5.1.74): CBR64_RS13015 (WP_087471241.1, 289 aa)
- Add, 6-amino-6-deoxyfutalosine deaminase (COG1816; EC 3.5.4.40): CBR64_RS00980 (WP_087469377.1, 346 aa), CBR64_RS13395 (WP_087471296.1, 339 aa), CBR64_RS15220 (WP_087471564.1, 380 aa)
Not found in this genome: MenD (COG1165), MenC (COG1441), MqnA (COG1427), MtnN (COG0775), MqnD (COG2107)

Pathway or system: Menaquinone biosynthesis.
